Organism: Pannonibacter phragmitetus 31801, genome GCF_001484065.1 (Alphaproteobacteria); 8 of 12 orthologous groups of one pathway present.

- AtpA, FoF1-type ATP synthase, alpha subunit (COG0056; EC 7.1.2.2): APZ00_RS05705 (WP_058898323.1, 509 aa)
  ATP + H2O + 4 H(+)(in) = ADP + phosphate + 5 H(+)(out)
- AtpD, FoF1-type ATP synthase, beta subunit (COG0055; EC 7.1.2.2): APZ00_RS05695 (WP_050473350.1, 474 aa)
  ATP + H2O + 4 H(+)(in) = ADP + phosphate + 5 H(+)(out)
- AtpG, FoF1-type ATP synthase, gamma subunit (COG0224; EC 7.1.2.2): APZ00_RS05700 (WP_058898322.1, 293 aa)
  ATP + H2O + 4 H(+)(in) = ADP + phosphate + 5 H(+)(out)
- AtpH, FoF1-type ATP synthase, delta subunit (COG0712; EC 7.1.2.2): APZ00_RS05710 (WP_050473643.1, 186 aa)
  ATP + H2O + 4 H(+)(in) = ADP + phosphate + 5 H(+)(out)
- AtpC, FoF1-type ATP synthase, epsilon subunit (COG0355; EC 7.1.2.2): APZ00_RS05690 (WP_050473351.1, 135 aa)
  ATP + H2O + 4 H(+)(in) = ADP + phosphate + 5 H(+)(out)
- AtpB, FoF1-type ATP synthase, membrane subunit a (COG0356; EC 7.1.2.2): APZ00_RS01380 (WP_050472015.1, 249 aa)
  ATP + H2O + 4 H(+)(in) = ADP + phosphate + 5 H(+)(out)
- AtpF, FoF1-type ATP synthase, membrane subunit b or b' (COG0711; EC 7.1.2.2): APZ00_RS01365 (WP_019963169.1, 159 aa), APZ00_RS01370 (WP_058897857.1, 185 aa)
  ATP + H2O + 4 H(+)(in) = ADP + phosphate + 5 H(+)(out)
- AtpZ, FoF1-type ATP synthase AtpZ/Atp1/AtpQ subunit, putative Ca2+/Mg2+ transporter (COG5336; EC 7.1.2.2): APZ00_RS01385 (WP_058897858.1, 142 aa)
  ATP + H2O + 4 H(+)(in) = ADP + phosphate + 5 H(+)(out)
Not found in this genome: AtpE (COG0636), AtpI (COG3312), Atp1 (COG5756), AtpR (COG5757)

Pathway or system: FoF1-type ATP synthase.
